Prephenate biosynthesis in Fusarium ambrosium

Class: Metabolic intermediate biosynthesis. Proteins placed by automatic annotation (unreviewed entries).

Sub-pathway: prephenate from chorismate
Step 1 of 1: chorismate mutase (EC 5.4.99.5). Genes: CDV31_014977 (A0A428SSS5)
  chorismate = prephenate [RHEA:13897]
